Pathway: Cysteine and methionine metabolism - Geobacillus icigianus
KEGG pathway gic00270
Organism: Geobacillus icigianus (Prokaryotes > Bacteria > Bacilli > Geobacillus)
The steps and any description are KEGG's general ones. This genome's genes are matched to them by orthology.
Only part of this genome's gene assignments is listed here.
Class: Metabolism > Amino acid metabolism

Cysteine biosynthesis, serine => cysteine (module M00021, complete in this genome):
1. L-Serine <=> O-Acetyl-L-serine. L-Serine + Acetyl-CoA <=> O-Acetyl-L-serine + CoA (R00586, EC 2.3.1.30). Catalysed by serine O-acetyltransferase: cysE (ACPVTF_00540).
2. O-Acetyl-L-serine + Hydrogen sulfide => L-Cysteine. O-Acetyl-L-serine + Hydrogen sulfide <=> L-Cysteine + Acetate (R00897, EC 2.5.1.47). Catalysed by cysteine synthase: cysK (ACPVTF_00385), cysK (ACPVTF_10480).

Methionine salvage pathway (module M00034, partly present):
1. L-Methionine => S-Adenosyl-L-methionine. Orthophosphate + Diphosphate + S-Adenosyl-L-methionine <=> ATP + L-Methionine + H2O (R00177, EC 2.5.1.6). Catalysed by S-adenosylmethionine synthetase: metK (ACPVTF_14595).
2. S-Adenosyl-L-methionine => S-Adenosylmethioninamine. S-Adenosyl-L-methionine + H+ <=> S-Adenosylmethioninamine + CO2 (R00178, EC 4.1.1.50). Catalysed by S-adenosylmethionine decarboxylase: speD (ACPVTF_13995).
3. S-Adenosylmethioninamine => 5'-Methylthioadenosine. S-Adenosylmethioninamine + Putrescine <=> 5'-Methylthioadenosine + Spermidine (R01920, EC 2.5.1.16). Catalysed by spermidine synthase: speE (ACPVTF_18440).
4. 5'-Methylthioadenosine => 5-Methylthio-D-ribose. 5'-Methylthioadenosine + H2O <=> Adenine + 5-Methylthio-D-ribose (R01401, EC 3.2.2.9). Catalysed by adenosylhomocysteine nucleosidase: mtnN (ACPVTF_13030).
5. 5-Methylthio-D-ribose => S-Methyl-5-thio-D-ribose 1-phosphate. ATP + 5-Methylthio-D-ribose <=> ADP + S-Methyl-5-thio-D-ribose 1-phosphate (R04143, EC 2.7.1.100). Catalysed by 5-methylthioribose kinase: mtnK (ACPVTF_05590).
6. S-Methyl-5-thio-D-ribose 1-phosphate <=> S-Methyl-5-thio-D-ribulose 1-phosphate (R04420, EC 5.3.1.23). Catalysed by methylthioribose-1-phosphate isomerase: mtnA (ACPVTF_05585).
7. S-Methyl-5-thio-D-ribulose 1-phosphate => 2,3-Diketo-5-methylthiopentyl-1-phosphate. Reaction R07392.
8. 2,3-Diketo-5-methylthiopentyl-1-phosphate <=> 2-Hydroxy-3-keto-5-methylthiopentenyl-1-phosphate (R07393, EC 5.3.2.5). Catalysed by 2,3-diketo-5-methylthiopentyl-1-phosphate enolase: mtnW (ACPVTF_05605).
9. 2-Hydroxy-3-keto-5-methylthiopentenyl-1-phosphate => 1,2-Dihydroxy-5-(methylthio)pent-1-en-3-one. 2-Hydroxy-3-keto-5-methylthiopentenyl-1-phosphate + H2O <=> 1,2-Dihydroxy-5-(methylthio)pent-1-en-3-one + Orthophosphate (R07394, EC 3.1.3.87). Catalysed by 2-hydroxy-3-keto-5-methylthiopentenyl-1-phosphate phosphatase: mtnX (ACPVTF_05610).
10. 1,2-Dihydroxy-5-(methylthio)pent-1-en-3-one => 4-Methylthio-2-oxobutanoic acid. Reaction R07364.
11. 4-Methylthio-2-oxobutanoic acid => L-Methionine. Reaction R07396 or R12507.

Further reactions:
  4-Phospho-L-aspartate => L-Aspartate 4-semialdehyde. L-Aspartate 4-semialdehyde + Orthophosphate + NADP+ <=> 4-Phospho-L-aspartate + NADPH + H+ (R02291, EC 1.2.1.11). Catalysed by aspartate-semialdehyde dehydrogenase: asd (ACPVTF_07145).
  L-Homoserine => O-Phospho-L-homoserine. ATP + L-Homoserine <=> ADP + O-Phospho-L-homoserine (R01771, EC 2.7.1.39). Catalysed by homoserine kinase: thrB (ACPVTF_03295).
  L-Cystathionine => L-Homocysteine. L-Cystathionine + H2O <=> L-Homocysteine + Ammonia + Pyruvate (R01286, EC 4.4.1.13). Catalysed by cysteine-S-conjugate beta-lyase: metC (ACPVTF_05125).
  S-Adenosyl-L-homocysteine => S-Ribosyl-L-homocysteine. S-Adenosyl-L-homocysteine + H2O <=> S-Ribosyl-L-homocysteine + Adenine (R00194, EC 3.2.2.9). Catalysed by adenosylhomocysteine nucleosidase: mtnN.
  L-Cysteine <=> Pyruvate. L-Cysteine + H2O <=> Hydrogen sulfide + Pyruvate + Ammonia (R00782, EC 4.4.1.13). Catalysed by cysteine-S-conjugate beta-lyase: metC.
  L-Cystine => Thiocysteine. L-Cystine + H2O <=> Pyruvate + Ammonia + Thiocysteine (R02408, EC 4.4.1.13). Catalysed by cysteine-S-conjugate beta-lyase: metC.
  O-Phospho-L-serine <=> 3-Phosphonooxypyruvate. O-Phospho-L-serine + 2-Oxoglutarate <=> 3-Phosphonooxypyruvate + L-Glutamate (R04173, EC 2.6.1.52). Catalysed by phosphoserine aminotransferase: serC (ACPVTF_03820).
  O-Phospho-L-serine => L-Cysteine. O-Phospho-L-serine + Hydrogen sulfide <=> L-Cysteine + Orthophosphate (R07274, EC 2.5.1.47). Catalysed by cysteine synthase: cysK.
  (2R)-3-Sulfolactate <=> 3-Sulfopyruvate. (2R)-3-Sulfolactate + NAD+ <=> 3-Sulfopyruvate + NADH + H+ (R07136, EC 1.1.1.37). Catalysed by malate dehydrogenase: mdh (ACPVTF_14035).

Modules complete in this genome:
  Cysteine biosynthesis, serine => cysteine (M00021)
